# Cytoskeleton organisation > microfilament network > actin polymerisation > formin actin filament elongation factor activities

Organism: Setaria viridis
Source: MapMan bin assignment (PLAZA 5.0)

Cytoskeleton organisation > microfilament network > actin polymerisation > formin actin filament elongation factor activities > group-I formin (12):
LOC117836274, LOC117837426, LOC117844296, LOC117845335, LOC117835629, LOC117862561, LOC117861254, LOC117863028, LOC117845151, LOC117848406, LOC117861865, LOC117855886

Cytoskeleton organisation > microfilament network > actin polymerisation > formin actin filament elongation factor activities > group-II formin (4):
LOC117845017, LOC117849405, LOC117858880, LOC117860137

Identifier: 20.2.2.6
Parent bin: Cytoskeleton organisation > microfilament network > actin polymerisation
Child terms with annotated genes: Cytoskeleton organisation > microfilament network > actin polymerisation > formin actin filament elongation factor activities > group-I formin (12); Cytoskeleton organisation > microfilament network > actin polymerisation > formin actin filament elongation factor activities > group-II formin (4)
